One subsystem of KBase model GCF_000230955.2, a genome-scale metabolic model of Halobacterium sp. DL1: 18 reactions and 28 genes.
The model file names no subsystems; reactions are grouped by the subsystem or pathway that their identifiers have in BiGG, VMH, KEGG or MetaCyc, so a group may be only a fragment of its pathway.

reaction | equation | compartment | EC | gene rule | PMID
ATP:L-aspartate 4-phosphotransferase | ATP + L-Aspartate ⇌ ADP + 4-Phospho-L-aspartate | cytosol | 2.7.2.4 | HALDL1_RS14650 | -
L-Aspartate-4-semialdehyde:NADP+ oxidoreductase (phosphorylating) | NADPH + H+ + 4-Phospho-L-aspartate → NADP + Phosphate + L-Aspartate4-semialdehyde | cytosol | 1.2.1.11 | asd | -
L-Homoserine:NAD+ oxidoreductase | NAD + L-Homoserine ⇌ NADH + H+ + L-Aspartate4-semialdehyde | cytosol | 1.1.1.3 | HALDL1_RS01760 | -
L-Homoserine:NADP+ oxidoreductase | NADP + L-Homoserine ⇌ NADPH + H+ + L-Aspartate4-semialdehyde | cytosol | 1.1.1.3 | HALDL1_RS01760 | -
Sarcosine:oxygen oxidoreductase (demethylating) | H2O + O2 + Sarcosine → H2O2 + Glycine + Formaldehyde | cytosol | 1.5.3.1 | HALDL1_RS05960 | -
5,10-Methylenetetrahydrofolate:glycine hydroxymethyltransferase | H2O + Glycine + 5-10-Methylenetetrahydrofolate ⇌ L-Serine + Tetrahydrofolate | cytosol | 2.1.2.1 | HALDL1_RS10345 | -
L-Serine:pyruvate aminotransferase | Pyruvate + L-Serine ⇌ L-Alanine + Hydroxypyruvate | cytosol | 2.6.1.51 | HALDL1_RS10560 | -
L-serine hydro-lyase [adding 1-C-(indol-3-yl)glycerol 3-phosphate; L-tryptophan and glyceraldehyde-3-phosphate-forming] | L-Serine + Indoleglycerol phosphate → H2O + L-Tryptophan + Glyceraldehyde3-phosphate | cytosol | 4.2.1.20 | trpB and trpA | -
S-aminomethyldihydrolipoylprotein:(6S)-tetrahydrofolate aminomethyltransferase (ammonia-forming) | Tetrahydrofolate + S-Aminomethyldihydrolipoylprotein → NH3 + 5-10-Methylenetetrahydrofolate + Dihydrolipolprotein | cytosol | 2.1.2.10 | gcvH and gcvT | -
dihydrolipoylprotein:NAD+ oxidoreductase | NAD + Dihydrolipolprotein ⇌ NADH + H+ + Lipoylprotein | cytosol | 1.8.1.4 | (HALDL1_RS03730 and HALDL1_RS02880 and lpdA) or gcvH or (gcvH and gcvPA and gcvPB) | -
glycine:lipoylprotein oxidoreductase (decarboxylating and acceptor-aminomethylating) | Glycine + H+ + Lipoylprotein → CO2 + S-Aminomethyldihydrolipoylprotein | cytosol | 1.4.4.2 | gcvPB or gcvPA | -
L-threonine acetaldehyde-lyase (glycine-forming) | L-Threonine ⇌ Glycine + Acetaldehyde | cytosol | 4.1.2.5 | HALDL1_RS00220 | -
ATP:L-homoserine O-phosphotransferase | ATP + L-Homoserine ⇌ ADP + H+ + O-Phospho-L-homoserine | cytosol | 2.7.1.39 | HALDL1_RS12060 | -
O-phospho-L-homoserine phosphate-lyase (adding water;L-threonine-forming) | H2O + O-Phospho-L-homoserine → Phosphate + L-Threonine | cytosol | 4.2.3.1, 4.2.99.2 | HALDL1_RS13450 and thrC and HALDL1_RS05095 | -
L-threonine ammonia-lyase (2-oxobutanoate-forming) | L-Threonine → NH3 + 2-Oxobutyrate | cytosol | 4.3.1.19 | ilvA | -
O-phospho-L-serine phosphohydrolase | H2O + phosphoserine → Phosphate + L-Serine | cytosol | 3.1.3.3 | HALDL1_RS04375 and serB | -
3-Phospho-D-glycerate:NAD+ 2-oxidoreductase | NAD + 3-Phosphoglycerate ⇌ NADH + H+ + 3-Phosphonooxypyruvate | cytosol | 1.1.1.95 | ddh and HALDL1_RS09405 and HALDL1_RS10620 and serA | -
L-cystathionine cysteine-lyase (deaminating; 2-oxobutanoate-forming) | H2O + Cystathionine → NH3 + L-Cysteine + 2-Oxobutyrate | cytosol | 4.4.1.1 | HALDL1_RS09940 | -

Genes: HALDL1_RS03730, HALDL1_RS02880, lpdA, gcvH, gcvPA, gcvPB, HALDL1_RS14650, HALDL1_RS10345, HALDL1_RS05960, HALDL1_RS01760, asd, ilvA, HALDL1_RS10560, HALDL1_RS12060, HALDL1_RS04375, serB, HALDL1_RS13450, thrC, HALDL1_RS05095, ddh, HALDL1_RS09405, HALDL1_RS10620, serA, gcvT, HALDL1_RS09940, HALDL1_RS00220, trpB, trpA

Subsystem: Glycine, serine and threonine metabolism